Lipopolysaccharide biosynthesis in Photorhabdus aegyptia

Class: Bacterial outer membrane biogenesis. Proteins placed by automatic annotation (unreviewed entries).

Member: 3-deoxy-manno-octulosonate-8-phosphatase (EC 3.1.3.45). Genes: BA1DRAFT_00618 (A0A022PP83)
  3-deoxy-alpha-D-manno-2-octulosonate-8-phosphate + H2O = 3-deoxy-alpha-D-manno-oct-2-ulosonate + phosphate [RHEA:11500]
Member: 3-deoxy-8-phosphooctulonate synthase (EC 2.5.1.55). Genes: kdsA (BA1DRAFT_02177, A0A022PID9)
  D-arabinose 5-phosphate + phosphoenolpyruvate + H2O = 3-deoxy-alpha-D-manno-2-octulosonate-8-phosphate + phosphate [RHEA:14053]
Member: UDP-4-amino-4-deoxy-L-arabinose formyltransferase (EC 2.1.2.13); UDP-glucuronic acid oxidase (UDP-4-keto-hexauronic acid decarboxylating) (EC 1.1.1.305). Genes: arnA (BA1DRAFT_00586, A0A022PPN6)
  UDP-4-amino-4-deoxy-beta-L-arabinose + (6R)-10-formyltetrahydrofolate = UDP-4-deoxy-4-formamido-beta-L-arabinose + (6S)-5,6,7,8-tetrahydrofolate + H(+) [RHEA:24706]
  UDP-alpha-D-glucuronate + NAD(+) = UDP-beta-L-threo-pentopyranos-4-ulose + CO2 + NADH [RHEA:24702]
Member: UDP-4-amino-4-deoxy-L-arabinose aminotransferase (EC 2.6.1.87). Genes: arnB (BA1DRAFT_00588, A0A022PR52)
  UDP-4-amino-4-deoxy-beta-L-arabinose + 2-oxoglutarate = UDP-beta-L-threo-pentopyranos-4-ulose + L-glutamate [RHEA:24710]
Member: undecaprenyl-phosphate 4-deoxy-4-formamido-L-arabinose transferase (EC 2.4.2.53). Genes: arnC (BA1DRAFT_00587, A0A022PMV0)
  UDP-4-deoxy-4-formamido-beta-L-arabinose + di-trans,octa-cis-undecaprenyl phosphate = 4-deoxy-4-formamido-alpha-L-arabinopyranosyl di-trans,octa-cis-undecaprenyl phosphate + UDP [RHEA:27722]
Member: 4-deoxy-4-formamido-L-arabinose-phosphoundecaprenol deformylase (EC 3.5.1.n3). Genes: arnD (BA1DRAFT_00585, A0A022PL56)
  4-deoxy-4-formamido-alpha-L-arabinopyranosyl di-trans,octa-cis-undecaprenyl phosphate + H2O = 4-amino-4-deoxy-alpha-L-arabinopyranosyl di-trans,octa-cis-undecaprenyl phosphate + formate [RHEA:27734]
Member: Kdo2-lipid IVA acyltransferase (EC 2.3.1.241). Genes: lpxL (BA1DRAFT_00484, A0A022PNH5)
  an alpha-Kdo-(2->4)-alpha-Kdo-(2->6)-lipid IVA + a fatty acyl-[ACP] = an alpha-Kdo-(2->4)-alpha-Kdo-(2->6)-(acyl)-lipid IVA + holo-[ACP] [RHEA:69396]
Member: acyl-Kdo2-lipid IVA acyltransferase (EC 2.3.1.243). Genes: lpxM (BA1DRAFT_00300, A0A022PN22)
  an alpha-Kdo-(2->4)-alpha-Kdo-(2->6)-(acyl)-lipid IVA + a fatty acyl-[ACP] = an alpha-Kdo-(2->4)-alpha-Kdo-(2->6)-lipid A + holo-[ACP] [RHEA:69400]
Member: Kdo2-lipid A phosphotransferase (EC 2.7.4.29). Genes: lpxT (BA1DRAFT_01368, A0A022PIT3)
  an alpha-Kdo-(2->4)-alpha-Kdo-(2->6)-lipid A + di-trans,octa-cis-undecaprenyl diphosphate = an alpha-D-Kdo-(2->4)-alpha-D-Kdo-(2->6)-lipid A 1-diphosphate + di-trans,octa-cis-undecaprenyl phosphate [RHEA:74291]
Other members. Genes: arnF (BA1DRAFT_00582, A0A022PMU6), arnE (BA1DRAFT_00583, A0A022PR47)
